One subsystem of Gut microbiome atlas model msp_0142, a genome-scale metabolic model of Blautia sp. CAG:52 & SG-772 & sp. 2789STDY5834917 (metagenomic species pangenome msp_0142): 6 reactions.
The model file names no subsystems; reactions are grouped by the subsystem or pathway that their identifiers have in BiGG, VMH, KEGG or MetaCyc, so a group may be only a fragment of its pathway.

reaction | equation | compartment | EC | gene rule | PMID
3'-Phospho-5'-adenylyl sulfate 3'(2')-phosphohydrolase | H2O + 3-phosphoadenylylsulfate -> Phosphate + H+ + APS | cytosol | 3.1.3.7 | - | -
AMP,sulfite:(FAD) oxidoreductase | APS + FADH2 -> FAD + AMP + Sulfite | cytosol | 1.8.99.2 | - | -
Sulfite:oxygen oxidoreductase | H2O + O2 + Sulfite -> H2O2 + Sulfate + H+ | cytosol | 1.8.3.1 | - | -
hydrogen-sulfide:NADP+ oxidoreductase | 3 NADPH + 4 H+ + Sulfite -> 3 H2O + 3 NADP + H2S | cytosol | 1.8.1.2, 1.8.2.2 | - | -
Hydrogen-sulfide:ferredoxin oxidoreductase | 6 H+ + Sulfite + 6 Reducedferredoxin -> 3 H2O + H2S + 6 Oxidizedferredoxin | cytosol | 1.8.7.1 | - | -
Sulfur:oxygen oxidoreductase | H2O + O2 + S -> H+ + Sulfite | cytosol | 1.13.11.18 | - | -

Subsystem: Sulfur metabolism